UDP-α-D-xylose biosynthesis

Organism: Tarenaya hassleriana
Source: SpiderflowerCyc enzyme list, placed on PMN pathways by enzyme name (computationally predicted pathway/genome database)

Identifier: PWY-4821
Synonyms: UDP-xylose biosynthesis; UDP-D-xylose biosynthesis
Pathway class: UDP-sugar Biosynthesis
Part of: UDP-sugars interconversion
Sub-pathways: UDP-α-D-glucuronate biosynthesis (from UDP-glucose)
Linked pathways: UDP-α-D-glucose -> UDP-α-D-glucose biosynthesis I
Evidence in the reference record: computational

Summary (from the reference record of this pathway):
General Information: UDP-xylose (UDP-Xyl) is a nucleotide sugar involved in the synthesis of diverse plant cell wall hemicellulose (xyloglucan, xylan) and minor plant metabolites. Moreover, UDP-Xyl is required for the synthesis of glycoproteins, animal proteoglycans and fungal polysaccharides (for review see [PMID 12481102]). This Pathway in Plants: In plants, the biosynthesis of UDP-Xyl occurs both in the cytosol and in membrane-bound compartments. The major biosynthesis route occurs through the conversion of UDP-glucose (UDP-Glc). This conversion involves two enzymatic steps: the oxidation of UDP-Glc to UDP-glucuronate (UDP-GlcA) by a UDP-Glc dehydrogenase and the subsequent decarboxylation to UDP-Xyl by a UDP-GlcA decarboxylase. Regulation of these enzymes is important in understanding the partitioning of carbon into hemicellulose away from starch, sucrose and cellulose, which are irreversible processes. Biochemical evidence suggests that the timing of expression of UDP-Glc dehydrogenase and to some extent that of UDP-GlcA decarboxylase may control the flux of carbon into hemicellulose in vascular differentiating tissues. Key Notes on the Enzymes: In plants, two different types of UDP-Glc dehydrogenases have been identified so far: the first type, exemplified by the UDP-Glc dehydrogenase isolated from soybean nodules [PMID 8938413], has a unique catalytic activity towards UDP-Glc (EC 1.1.1.22); the second type exemplified by the mammalian-like tobacco dehydrogenase [PMID 15821883] has dual dehydrogenase activities towards UDP-Glc (EC 1.1.1.22) and ethanol (EC 1.1.1.1). Similarly, biochemical analysis of UDP-glucuronate decarboxylases suggests that this enzyme may come in different forms [PMID 15821883].

Reactions in order:
[UDP-α-D-glucuronate biosynthesis (from UDP-glucose)]
1. UDP-α-D-glucose + H2O + 2 NAD+ => UDP-α-D-glucuronate + 2 NADH + 3 H+ (EC 1.1.1.22; UGD-RXN)
   enzyme: UDP-glucose 6-dehydrogenase, encoded by LOC104818338, LOC104821007, LOC104822019, LOC104823891, LOC104805508, LOC104809171
2. UDP-α-D-glucuronate + H+ => UDP-α-D-xylose + CO2 (EC 4.1.1.35; UDP-GLUCURONATE-DECARBOXYLASE-RXN)
   enzyme: UDP-xylose synthase, encoded by LOC104815733, LOC104816855, LOC104798839, LOC104799450, LOC104799528, LOC104800000, LOC104802173, LOC104826402, LOC104805404, LOC104827551, LOC104800650, LOC104807015, LOC104810790, LOC104810889

Genes (20): LOC104818338, LOC104821007, LOC104822019, LOC104823891, LOC104805508, LOC104809171, LOC104815733, LOC104816855, LOC104798839, LOC104799450, LOC104799528, LOC104800000, LOC104802173, LOC104826402, LOC104805404, LOC104827551, LOC104800650, LOC104807015, LOC104810790, LOC104810889
